# Bacterial secretion system - Actinotignum schaalii
KEGG pathway asg03070
Organism: Actinotignum schaalii (Prokaryotes > Bacteria > Actinomycetota > Actinotignum)
Derived from the reference map by orthology, which does not show that the pathway is active here.
Class: Environmental Information Processing > Membrane transport

Genes
  FB03_01595: hypothetical protein [K03072]
  FB03_01600: preprotein translocase subunit SecF [K03074]
  FB03_04025: preprotein translocase subunit SecE [K03073]
  FB03_02050: preprotein translocase subunit SecG [K03075]
  FB03_03835: preprotein translocase subunit SecY [K03076]
  FB03_06580: preprotein translocase subunit YidC [K03217]
  FB03_08195: preprotein translocase subunit SecA [K03070; EC 7.4.2.8]
  FB03_00520: cell division protein FtsY [K03110]
  FB03_00525: signal recognition particle [K03106; EC 3.6.5.4]
